Isoprenoid biosynthesis in Candidatus Nitronauta litoralis

Genome GCA_015698285.1 (Other_Bacteria); 10 of 18 orthologous groups present.

- GpsA, Glycerol-3-phosphate dehydrogenase (COG0240; EC 1.1.1.94): G3M70_16660 (QPJ63417.1, 341 aa)
- Idi, Isopentenyldiphosphate isomerase (COG1443; EC 5.3.3.2): G3M70_16255 (QPJ63345.1, 168 aa)
- LldD, Isopentenyl-diphosphate delta-isomerase (COG1304; EC 5.3.3.2): G3M70_13845 (QPJ62897.1, 749 aa)
- Dxr, 1-deoxy-D-xylulose 5-phosphate reductoisomerase (COG0743; EC 1.1.1.267): G3M70_04215 (QPJ63707.1, 384 aa)
- IspA, Geranylgeranyl pyrophosphate synthase (COG0142; EC 2.5.1.10): G3M70_00830 (QPJ60510.1, 296 aa), G3M70_13870 (QPJ62902.1, 340 aa)
- IspD, 2-C-methyl-D-erythritol 4-phosphate cytidylyltransferase (COG1211; EC 2.7.7.60): G3M70_08430 (QPJ61897.1, 238 aa)
- IspE, 4-diphosphocytidyl-2-C-methyl-D-erythritol 2-phosphate synthase (COG1947; EC 2.7.1.148): G3M70_05530 (QPJ61376.1, 304 aa)
- IspF, 2-C-methyl-D-erythritol 2,4-cyclodiphosphate synthase (COG0245; EC 4.6.1.12): G3M70_04210 (QPJ61133.1, 161 aa)
- IspG, 4-hydroxy-3-methylbut-2-enyl diphosphate synthase IspG/GcpE (COG0821; EC 1.17.7.1;EC 1.17.7.3): G3M70_17465 (QPJ63567.1, 388 aa)
- IspH, 4-Hydroxy-3-methylbut-2-enyl diphosphate reductase IspH (COG0761; EC 1.17.7.4): G3M70_01170 (QPJ60569.1, 295 aa)
Not found in this genome: GlpA (COG0578), DAK1 (COG2376), GldA (COG0371), PksG (COG3425), HMG1 (COG1257), ERG12 (COG1577), ERG8 (COG3890), MVD1 (COG3407)
